One subsystem of Path2Models BMID000000141435, a genome-scale metabolic model of Leishmania infantum JPCM5: 27 reactions and 37 genes.
The model assigns no subsystems; reactions are grouped by the KEGG pathway of their KEGG reaction, so a group may be only a fragment of its pathway. Arrows are two-way because the pipeline did not curate directions.

reaction | equation | compartment | EC | gene rule | PMID
Succinate:ubiquinone oxidoreductase | succinate(2-) + Ubiquinone <=> Ubiquinol + fumarate(2-) | intracellular | 1.3.5.1 | LINJ_24_1700 | -
(S)-malate hydro-lyase (fumarate-forming) | H2O + fumarate(2-) <=> (S)-malate | intracellular | 4.2.1.2 | LINJ_24_0310 or LINJ_29_2080 | -
(S)-malate:NAD+ oxidoreductase | H(+) + NADH(2-) + oxaloacetate <=> NAD(+) + (S)-malate | intracellular | 1.1.1.299, 1.1.1.37, 1.1.1.38 | LINJ_19_0710 or cMDH or LINJ_34_0140 or LINJ_34_0150 or LINJ_34_0160 or mMDH | -
(S)-malate:NAD+ oxidoreductase (decarboxylating) | NAD(+) + (S)-malate <=> NADH(2-) + CO(2) + pyruvate | intracellular | 1.1.1.38, 1.1.1.39, 1.1.1.40, 4.1.1.3 | LINJ_24_0790 | -
pyruvate:thiamin diphosphate acetaldehydetransferase (decarboxylating) | H(+) + H(+) + pyruvate + Thiamine diphosphate <=> CO(2) + 2-Hydroxyethyl-ThPP | intracellular | 1.2.4.1, 2.2.1.6, 4.1.1.1 | LINJ_18_1360 or LINJ_25_1790 or LINJ_21_0610 or GCVL-1 or LINJ_31_2710 or LINJ_31_2720 or GCVL-2 or LINJ_36_2790 | -
R03270 | H(+) + [Dihydrolipoyllysine-residue acetyltransferase] S-acetyldihydrolipoyllysine + Thiamine diphosphate <=> 2-Hydroxyethyl-ThPP + Enzyme N6-(lipoyl)lysine | intracellular | 1.2.4.1 | LINJ_18_1360 or LINJ_25_1790 or LINJ_21_0610 or GCVL-1 or LINJ_31_2710 or LINJ_31_2720 or GCVL-2 or LINJ_36_2790 | -
enzyme N6-(dihydrolipoyl)lysine:NAD+ oxidoreductase | H(+) + NADH(2-) + Enzyme N6-(lipoyl)lysine <=> dihydrolipoylprotein + NAD(+) | intracellular | 1.8.1.4 | GCVL-1 or LINJ_31_2710 or LINJ_31_2720 or GCVL-2 or LINJ_27_0740 or LINJ_28_2600 or LINJ_36_3630 or LINJ_05_0180 or LINJ_21_1670 or LINJ_35_0050 or LINJ_18_1360 or LINJ_21_0610 or LINJ_25_1790 or LINJ_36_2790 | -
acetyl-CoA:enzyme N6-(dihydrolipoyl)lysine S-acetyltransferase | dihydrolipoylprotein + acetyl-CoA(4-) <=> CoA + [Dihydrolipoyllysine-residue acetyltransferase] S-acetyldihydrolipoyllysine | intracellular | 2.3.1.12 | LINJ_21_0610 or LINJ_36_2790 or LINJ_18_1360 or LINJ_25_1790 or GCVL-1 or LINJ_31_2710 or LINJ_31_2720 or GCVL-2 | -
Acetaldehyde:NAD+ oxidoreductase | H2O + acetaldehyde + NAD(+) <=> 2 H(+) + NADH(2-) + acetate | intracellular | 1.17.1.4, 1.2.1.18, 1.2.1.19, 1.2.1.21, 1.2.1.22, 1.2.1.24, 1.2.1.28, 1.2.1.3, 1.2.1.31, 1.2.1.32, 1.2.1.36, 1.2.1.39, 1.2.1.41, 1.2.1.46, 1.2.1.47, 1.2.1.48, 1.2.1.5, 1.2.1.69, 1.2.1.8, 1.5.1.12 | ALDH2 | -
ATP:acetate adenylyltransferase | H(+) + acetate + ATP <=> diphosphate(3-) + acetyl AMP | intracellular | 6.2.1.1 | LINJ_23_0580 or LINJ_23_0880 | -
acetyl adenylate:CoA acetyltransferase | H(+) + AMP + acetyl-CoA(4-) <=> CoA + acetyl AMP | intracellular | 6.2.1.1 | LINJ_23_0580 or LINJ_23_0880 | -
ATP:pyruvate,phosphate phosphotransferase | pyruvate + ATP + phosphate <=> H(+) + diphosphate(3-) + AMP + phosphoenolpyruvate | intracellular | 2.7.9.1 | LINJ_11_1000 | -
ATP:pyruvate 2-O-phosphotransferase | pyruvate + ATP <=> H(+) + ADP + phosphoenolpyruvate | intracellular | 2.7.1.40 | LINJ_35_0030 or LINJ_32_3100 or LINJ_32_3110 or LINJ_35_3910 | -
ATP:oxaloacetate carboxy-lyase (transphosphorylating;phosphoenolpyruvate-forming) | CO(2) + ADP + phosphoenolpyruvate <=> ATP + oxaloacetate | intracellular | 4.1.1.49 | LINJ_27_1710 | -
phosphate:oxaloacetate carboxy-lyase (adding phosphate;phosphoenolpyruvate-forming) | H(+) + oxaloacetate + phosphate <=> CO(2) + H2O + phosphoenolpyruvate | intracellular | 4.1.1.31 | LINJ_27_1710 | -
pyruvate:ferredoxin 2-oxidoreductase (CoA-acetylating) | H(+) + CO(2) + reduced ferredoxin + acetyl-CoA(4-) <=> CoA + oxidized ferredoxin + pyruvate | intracellular | 1.2.7.-, 1.2.7.1 | LINJ_18_1360 or LINJ_21_0610 or LINJ_25_1790 or GCVL-1 or LINJ_31_2710 or LINJ_31_2720 or GCVL-2 or LINJ_36_2790 | -
NTP:pyruvate O2-phosphotransferase | pyruvate + ribonucleoside triphosphate <=> ribonucleoside diphosphate + phosphoenolpyruvate | intracellular | 2.7.1.40 | LINJ_35_0030 | -
GTP:oxaloacetate carboxy-lyase (adding GTP;phosphoenolpyruvate-forming) | H(+) + oxaloacetate + GTP <=> CO(2) + GDP(2-) + phosphoenolpyruvate | intracellular | 4.1.1.32 | LINJ_27_1710 | -
ITP:oxaloacetate carboxy-lyase (adding ITP; phosphoenolpyruvate-forming) | H(+) + CO(2) + phosphoenolpyruvate + IDP <=> ITP(3-) + oxaloacetate | intracellular | 4.1.1.32, 4.1.1.49 | LINJ_27_1710 | -
ATP:pyruvate,water phosphotransferase | H2O + pyruvate + ATP <=> 2 H(+) + AMP + phosphoenolpyruvate + phosphate | intracellular | 2.7.9.2 | LINJ_35_0030 | -
(R)-Lactate:ferricytochrome-c 2-oxidoreductase | 2 H(+) + pyruvate + 2 ferrocytochrome c <=> 2 ferricytochrome c + (R)-lactate | intracellular | 1.1.2.4 | LINJ_27_1940 | -
(R)-S-Lactoylglutathione hydrolase | H(+) + (R)-lactate + glutathione <=> (R)-S-lactoylglutathionate(1-) + H2O | intracellular | 3.1.2.6 | LINJ.12.0200 | -
(R)-S-Lactoylglutathione methylglyoxal-lyase (isomerizing) | methylglyoxal + glutathione <=> (R)-S-lactoylglutathionate(1-) | intracellular | 4.4.1.5 | GLO1 | -
Acetyl-CoA:formate C-acetyltransferase | CoA + pyruvate <=> acetyl-CoA(4-) + formate | intracellular | 1.97.1.4, 2.3.1.54 | LINJ_18_1360 or LINJ_21_0610 or LINJ_25_1790 or GCVL-1 or LINJ_31_2710 or LINJ_31_2720 or GCVL-2 or LINJ_36_2790 | -
Acetyl-CoA:carbon-dioxide ligase (ADP-forming) | H(+) + malonyl-CoA(5-) + ADP + phosphate <=> acetyl-CoA(4-) + ATP + bicarbonate | intracellular | 6.4.1.2 | LINJ_31_3080 | -
Acetate:CoA ligase (ADP-forming) | CoA + acetate + ATP <=> acetyl-CoA(4-) + ADP + phosphate | intracellular | 6.2.1.13 | LINJ_23_0580 or LINJ_23_0880 | -
Acetaldehyde:NADP+ oxidoreductase | H2O + NADP(+) + acetaldehyde <=> 2 H(+) + acetate + NADPH | intracellular | 1.2.1.3, 1.2.1.4, 1.2.1.5 | ALDH2 | -

Subsystem: Pyruvate metabolism